Pyridoxine 5'-phosphate biosynthesis in Yoonia vestfoldensis SKA53

Class: Cofactor biosynthesis. Proteins placed by automatic annotation (unreviewed entries).

Sub-pathway: pyridoxine 5'-phosphate from D-erythrose 4-phosphate
Step 4 of 5: 4-hydroxythreonine-4-phosphate dehydrogenase (EC 1.1.1.262). Genes: pdxA (SKA53_05263, A3V6E6)
  4-(phosphooxy)-L-threonine + NAD(+) = 3-amino-2-oxopropyl phosphate + CO2 + NADH [RHEA:32275]
Step 5 of 5: pyridoxine 5'-phosphate synthase (EC 2.6.99.2). Genes: pdxJ (SKA53_13088, A3V342)
  3-amino-2-oxopropyl phosphate + 1-deoxy-D-xylulose 5-phosphate = pyridoxine 5'-phosphate + phosphate + 2 H2O + H(+) [RHEA:15265]
